L-glutamate degradation I

Organism: Zea mays P39
Source: MaizeGDB_E2P2_P39 E2P2 pathway table (computationally predicted pathway/genome database)

Identifier: GLUTAMATE-DEG1-PWY
Synonyms: GDH shunt
Pathway class: L-glutamate Degradation
Evidence in the reference record: computational

Summary (from the reference record of this pathway):
Plants have evolved to capture available carbon and nitrogen and to maintain the balance of the two to meet different needs of cells for carbon and nitrogen compounds. The ammonia assimilation cycle, involving glutamine synthetase and glutamate synthase, and the glutamate dehydrogenase shunt (GDH shunt) play important roles in the maintenance of carbon and nitrogen balance. The former stores extra nitrogen in the form of glutamate, the latter returns carbons in the amino acid back to carbon metabolism. Under severe carbon shortage conditions, glutamate is converted to 2-oxoglutarate via the GDH shunt. 2-oxoglutarate then enters the TCA cycle and carbon metabolism. Plants lacking the capability of operating the GDH shunt, such as the glutamate dehydrogenase null mutants, have inhibited growth, especially under stress when carbon metabolism is in intense demand[PMID 8643469]. The GDH shunt is also thought to provide a means in maintaining the internal glutamate concentration which was shown remarkably constant in Arabidopsis leaves. The only enzyme involved in the GDH shunt, glutamate dehydrogenase, is NADH-dependent and is located in the mitochondria.

Reactions in order:
1. L-glutamate + H2O + NAD+ => 2-oxoglutarate + ammonium + NADH + H+ (EC 1.4.1.2; GLUTAMATE-DEHYDROGENASE-RXN)
   enzyme: glutamate dehydrogenase, encoded by Zm00040ab064090

Genes (1): Zm00040ab064090
